Ribosome 30S subunit in Candidatus Berkelbacteria bacterium

Genome GCA_016432565.1 (Other_Bacteria); 20 of 21 orthologous groups present.

- RpsA, Ribosomal protein S1 (COG0539): HZB70_02270 (QQG49609.1, 360 aa)
- RpsB, Ribosomal protein S2 (COG0052): HZB70_03950 (QQG49921.1, 263 aa)
- RpsC, Ribosomal protein S3 (COG0092): HZB70_00925 (QQG50135.1, 219 aa)
- RpsD, Ribosomal protein S4 or related protein (COG0522): HZB70_00820 (QQG50114.1, 163 aa)
- RpsE, Ribosomal protein S5 (COG0098): HZB70_00870 (QQG50124.1, 171 aa)
- RpsF, Ribosomal protein S6 (COG0360): HZB70_03525 (QQG49840.1, 121 aa)
- RpsG, Ribosomal protein S7 (COG0049): HZB70_01025 (QQG50155.1, 157 aa)
- RpsH, Ribosomal protein S8 (COG0096): HZB70_00885 (QQG50127.1, 123 aa)
- RpsI, Ribosomal protein S9 (COG0103): HZB70_00800 (QQG50110.1, 125 aa)
- RpsJ, Ribosomal protein S10 (COG0051): HZB70_01005 (QQG50151.1, 114 aa)
- RpsK, Ribosomal protein S11 (COG0100): HZB70_00825 (QQG50115.1, 133 aa)
- RpsL, Ribosomal protein S12 (COG0048): HZB70_01030 (QQG50156.1, 138 aa)
- RpsM, Ribosomal protein S13 (COG0099): HZB70_00830 (QQG50116.1, 128 aa)
- RpsN, Ribosomal protein S14 (COG0199): HZB70_00890 (QQG50128.1, 59 aa)
- RpsO, Ribosomal protein S15P/S13E (COG0184): HZB70_02915 (QQG50379.1, 155 aa)
- RpsP, Ribosomal protein S16 (COG0228): HZB70_01400 (QQG50226.1, 148 aa)
- RpsQ, Ribosomal protein S17 (COG0186): HZB70_00910 (QQG50132.1, 83 aa)
- RpsR, Ribosomal protein S18 (COG0238): HZB70_03515 (QQG49838.1, 69 aa)
- RpsS, Ribosomal protein S19 (COG0185): HZB70_00935 (QQG50137.1, 100 aa)
- RpsT, Ribosomal protein S20 (COG0268): HZB70_02925 (QQG49726.1, 107 aa)
Not found in this genome: RpsU (COG0828)
